Pathway: Chlorocyclohexane and chlorobenzene degradation - Thalassospira xiamenensis
KEGG pathway txi00361
Organism: Thalassospira xiamenensis (Prokaryotes > Bacteria > Alphaproteobacteria > Thalassospira)
The steps and any description are KEGG's general ones. This genome's genes are matched to them by orthology.
Class: Metabolism > Xenobiotics biodegradation and metabolism

[Reactions]
- 2,5-Dichloro-carboxymethylenebut-2-en-4-olide => 2,5-Dichloro-4-oxohex-2-enedioate. 2,5-Dichloro-carboxymethylenebut-2-en-4-olide + H2O <=> 2,5-Dichloro-4-oxohex-2-enedioate (R06835, EC 3.1.1.45). Catalysed by carboxymethylenebutenolidase: TH3_13655, TH3_05045, TH3_06185.
- Chloroacetic acid => Glycolate. Chloroacetic acid + H2O <=> Glycolate + Hydrochloric acid (R05287, EC 3.8.1.2). Catalysed by 2-haloacid dehalogenase: TH3_06180, TH3_10275.
- cis-2-Chloro-4-carboxymethylenebut-2-en-1,4-olide => 2-Chloromaleylacetate. cis-2-Chloro-4-carboxymethylenebut-2-en-1,4-olide + H2O <=> 2-Chloromaleylacetate (R05511, EC 3.1.1.45). Catalysed by carboxymethylenebutenolidase: TH3_13655, TH3_05045, TH3_06185.
- trans-4-Carboxymethylenebut-2-en-4-olide => 2-Maleylacetate. trans-4-Carboxymethylenebut-2-en-4-olide + H2O <=> 2-Maleylacetate (R06838, EC 3.1.1.45). Catalysed by carboxymethylenebutenolidase: TH3_13655, TH3_05045, TH3_06185.
- cis-4-Carboxymethylenebut-2-en-4-olide => 2-Maleylacetate. cis-4-Carboxymethylenebut-2-en-4-olide + H2O <=> 2-Maleylacetate (R03893, EC 3.1.1.45). Catalysed by carboxymethylenebutenolidase: TH3_13655, TH3_05045, TH3_06185.
- Protoanemonin => cis-Acetylacrylate. Protoanemonin + H2O <=> cis-Acetylacrylate (R05510, EC 3.1.1.45). Catalysed by carboxymethylenebutenolidase: TH3_13655, TH3_05045, TH3_06185.
- 2,3,5-Trichlorodienelactone => 2,3,5-Trichloromaleylacetate. 2,3,5-Trichlorodienelactone + H2O <=> 2,3,5-Trichloromaleylacetate (R09136, EC 3.1.1.45). Catalysed by carboxymethylenebutenolidase: TH3_13655, TH3_05045, TH3_06185.
